# Chlorocyclohexane and chlorobenzene degradation - Flavobacterium panici
KEGG pathway fpb00361
Organism: Flavobacterium panici (Prokaryotes > Bacteria > Bacteroidota > Flavobacterium)
Genes are placed on KEGG's reference pathway by orthology. The organism may not use every step.
Class: Metabolism > Xenobiotics biodegradation and metabolism

Reactions:
- 2,5-Dichloro-carboxymethylenebut-2-en-4-olide => 2,5-Dichloro-4-oxohex-2-enedioate. 2,5-Dichloro-carboxymethylenebut-2-en-4-olide + H2O <=> 2,5-Dichloro-4-oxohex-2-enedioate (R06835, EC 3.1.1.45). Catalysed by carboxymethylenebutenolidase: NLJ00_20485.
- cis-2-Chloro-4-carboxymethylenebut-2-en-1,4-olide => 2-Chloromaleylacetate. cis-2-Chloro-4-carboxymethylenebut-2-en-1,4-olide + H2O <=> 2-Chloromaleylacetate (R05511, EC 3.1.1.45). Catalysed by carboxymethylenebutenolidase: NLJ00_20485.
- trans-4-Carboxymethylenebut-2-en-4-olide => 2-Maleylacetate. trans-4-Carboxymethylenebut-2-en-4-olide + H2O <=> 2-Maleylacetate (R06838, EC 3.1.1.45). Catalysed by carboxymethylenebutenolidase: NLJ00_20485.
- cis-4-Carboxymethylenebut-2-en-4-olide => 2-Maleylacetate. cis-4-Carboxymethylenebut-2-en-4-olide + H2O <=> 2-Maleylacetate (R03893, EC 3.1.1.45). Catalysed by carboxymethylenebutenolidase: NLJ00_20485.
- Protoanemonin => cis-Acetylacrylate. Protoanemonin + H2O <=> cis-Acetylacrylate (R05510, EC 3.1.1.45). Catalysed by carboxymethylenebutenolidase: NLJ00_20485.
- 2,3,5-Trichlorodienelactone => 2,3,5-Trichloromaleylacetate. 2,3,5-Trichlorodienelactone + H2O <=> 2,3,5-Trichloromaleylacetate (R09136, EC 3.1.1.45). Catalysed by carboxymethylenebutenolidase: NLJ00_20485.
